Glycolysis (SMP0087446, PW088465)

Organism: Caenorhabditis elegans
Category: Metabolic

Summary:
Glycolysis is a metabolic pathway with sequence of ten reactions involving ten intermediate compounds that converts glucose to pyruvate. Glycolysis release free energy for forming high energy compound such as ATP and NADH. Glycolysis is consisted of two phases, which one of them is chemical priming phase and second phase is energy-yielding phase. As the starting compound of chemical priming phase, D-glucose can be obtained from galactose metabolism or imported by monosaccharide-sensing protein 1 from outside of cell. D-Glucose is catalyzed by probable hexokinase-like 2 protein to form glucose 6-phosphate which is powered by ATP. Glucose 6-phosphate transformed to fructose 6-phosphate by glucose-6-phosphate isomerase, which the later compound will be converted to fructose 1,6-bisphosphate, which is the last reaction of chemical priming phase by 6-phosphofructokinase with cofactor magnesium, and it is also powered by ATP. Before entering the second phase, aldolase catalyzing the hydrolysis of F1,6BP into dihydroxyacetone phosphate and glyceraldehyde 3-phosphate. Dihydroxyacetone phosphate and glyceraldehyde 3-phosphate can convert to each other bidirectionally by facilitation of triosephosphate isomerase. The second phase of glycolysis is yielding-energy phase that produce ATP and NADH. At the first step, D-glyceraldehyde 3-phosphate is catalyzed to glyceric acid 1,3-biphosphate by glyceraldehyde-3-phosphate dehydrogenase with NAD, which also generate NADH. ATP is generated through the reaction that convert glyceric acid 1,3-biphosphate to 3-phosphoglyceric acid. Phosphoglycerate mutase 2 catalyze 3-phosphoglyceric acid to 2-Phospho-D-glyceric acid, and alpha-enolase with cofactor magnesium catalyzes 2-Phospho-D-glyceric acid to phosphoenolpyruvic acid. Eventually, plastidial pyruvate kinase 4 converts phosphoenolpyruvic acid to pyruvate with cofactor magnesium and potassium and ADP. Pyruvate will undergo pyruvate metabolism, tyrosine metabolism and pantothenate and CoA biosynthesis.

Proteins:
Enolase (enol-1, Q8I4F9); Pyruvate kinase (pyk-1, Q3S1I8); Facilitated glucose transporter protein 1 (fgt-1, H2L0B9); Aldose 1-epimerase (C01B4.6, G5ECR6); Glucose-6-phosphate isomerase (gpi-1, Q9U1Q2); Phosphotransferase (hxk-1, Q6BET1); Triosephosphate isomerase (tpi-1, Q9U2R2); Glyceraldehyde-3-phosphate dehydrogenase 3 (gpd-3, P17330); ATP-dependent 6-phosphofructokinase 1 (pfk-1.1, Q95X24); Fructose-bisphosphate aldolase 1 (aldo-1, O45747)

Metabolites:
2,3-Diphosphoglyceric acid; 2-Phospho-D-glyceric acid; 3-Phosphoglyceric acid; Adenosine diphosphate; Adenosine triphosphate; D-Glucose; D-Glyceraldehyde 3-phosphate; Dihydroxyacetone phosphate; Fructose 1,6-bisphosphate; Fructose 6-phosphate; Glucose 1-phosphate; Glucose 6-phosphate; Glyceric acid 1,3-biphosphate; NAD; NADH; Phosphate; Phosphoenolpyruvic acid; Phosphoric acid; Pyruvic acid; Water; α-D-Glucose; β-D-Glucose; β-D-Glucose 6-phosphate

Reactions and transport:
1. Adenosine triphosphate + α-D-Glucose => Glucose 6-phosphate + Adenosine diphosphate; catalyst: Phosphotransferase (hxk-1); EC 2.7.1.1; in Cytosol
2. α-D-Glucose <=> β-D-Glucose; catalyst: Aldose 1-epimerase (C01B4.6); EC 5.1.3.3; in Cytosol
3. Adenosine triphosphate + β-D-Glucose => Adenosine diphosphate + β-D-Glucose 6-phosphate; catalyst: Phosphotransferase (hxk-1); EC 2.7.1.1; in Cytosol
4. β-D-Glucose 6-phosphate <=> Fructose 6-phosphate; catalyst: Glucose-6-phosphate isomerase (gpi-1); EC 5.3.1.9; in Cytosol
5. Fructose 6-phosphate <=> Glucose 6-phosphate; catalyst: Glucose-6-phosphate isomerase (gpi-1); EC 5.3.1.9; in Cytosol
6. Adenosine triphosphate + Fructose 6-phosphate => Adenosine diphosphate + Fructose 1,6-bisphosphate; catalyst: ATP-dependent 6-phosphofructokinase 1 (pfk-1.1); EC 2.7.1.11; in Cytosol
7. Fructose 1,6-bisphosphate => Dihydroxyacetone phosphate + D-Glyceraldehyde 3-phosphate; catalyst: Fructose-bisphosphate aldolase A (aldo-1); EC 4.1.2.13; in Cytosol
8. Dihydroxyacetone phosphate <=> D-Glyceraldehyde 3-phosphate; catalyst: Triosephosphate isomerase (tpi-1); EC 5.3.1.1; in Cytosol
9. NAD + Phosphoric acid + D-Glyceraldehyde 3-phosphate <=> NADH + Glyceric acid 1,3-biphosphate; catalyst: Glyceraldehyde-3-phosphate dehydrogenase (gpd-3); in Cytosol
10. Glyceric acid 1,3-biphosphate <=> 2,3-Diphosphoglyceric acid; catalyst: Bisphosphoglycerate mutase; in Cytosol
11. 2,3-Diphosphoglyceric acid + Water <=> Phosphate + 3-Phosphoglyceric acid; in Cytosol
12. 3-Phosphoglyceric acid <=> 2-Phospho-D-glyceric acid; in Cytosol
13. 2-Phospho-D-glyceric acid <=> Phosphoenolpyruvic acid + Water; catalyst: Enolase (enol-1); EC 4.2.1.11; in Cytosol
14. 2,3-Diphosphoglyceric acid + Water <=> Phosphate + 3-Phosphoglyceric acid; catalyst: Bisphosphoglycerate mutase; in Cytosol
15. Adenosine diphosphate + Glyceric acid 1,3-biphosphate => Adenosine triphosphate + 3-Phosphoglyceric acid; in Cytosol
16. Glucose 1-phosphate + Water => Phosphate + D-Glucose; EC 3.1.3.9; in Cytosol
17. Transport: D-Glucose [Cytosol] => D-Glucose; transporter: Facilitated glucose transporter protein 1 (fgt-1)
18. Adenosine triphosphate + D-Glucose => Glucose 6-phosphate + Adenosine diphosphate; catalyst: Phosphotransferase (hxk-1); EC 2.7.1.1; in Cytosol
19. Adenosine triphosphate + Pyruvic acid <=> Adenosine diphosphate + Phosphoenolpyruvic acid; catalyst: Pyruvate kinase PKLR (pyk-1); EC 2.7.1.40; in Cytosol

Linked pathways:
Thiamine Metabolism (SMP0000076) via D-Glyceraldehyde 3-phosphate, Phosphoenolpyruvic acid; Pentose Phosphate Pathway (SMP0000031) via Glucose 1-phosphate, D-Glyceraldehyde 3-phosphate; Glycerolipid Metabolism (SMP0000039) via D-Glyceraldehyde 3-phosphate, 3-Phosphoglyceric acid; Galactose Metabolism (SMP0000043) via D-Glyceraldehyde 3-phosphate, D-Glucose; Starch and Sucrose Metabolism (SMP0000058) via Glucose 1-phosphate; Fructose and Mannose Degradation (SMP0000064) via D-Glyceraldehyde 3-phosphate, Fructose 6-phosphate; Pyruvate Metabolism (SMP0000060) via Pyruvic acid; Tyrosine Metabolism (SMP0000006) via Pyruvic acid; Nucleotide Sugars Metabolism (SMP0000010) via Glucose 1-phosphate; Pantothenate and CoA Biosynthesis (SMP0000027) via Pyruvic acid